Oxidative phosphorylation in Caballeronia glebae

Class: Energy metabolism. Proteins placed by automatic annotation (unreviewed entries).

Member: cytochrome-c oxidase (EC 7.1.1.9). Genes: AWB82_03166 (A0A158AZJ8), AWB82_05095 (A0A158C894), AWB82_05193 (A0A158CAW9), AWB82_05753 (A0A158CSB3)
  4 Fe(II)-[cytochrome c] + O2 + 8 H(+)(in) = 4 Fe(III)-[cytochrome c] + 2 H2O + 4 H(+)(out) [RHEA:11436]
